Organism: Arabidopsis halleri
Source: PlantRegMap
Method: promoter motif matches that lie in conserved elements or pass the FunTFBS conservation filter

Targets with a functional binding site (FunTFBS) (87):
Araha.1971s0006, Araha.7683s0008, Araha.5904s0009, Araha.12821s0005, Araha.2133s0010, Araha.8703s0005, Araha.2152s0026, Araha.5052s0001, Araha.1790s0003, Araha.12210s0003, Araha.4051s0001, Araha.27173s0005, Araha.3495s0003, Araha.34789s0001, Araha.3644s0004, Araha.2504s0014, Araha.4538s0023, Araha.9740s0001, Araha.1486s0005, Araha.5421s0002, Araha.5006s0016, Araha.14182s0003, Araha.2788s0005, Araha.13660s0002, Araha.5675s0006,
Araha.40425s0002, Araha.4687s0002, Araha.7720s0003, Araha.2611s0004, Araha.7683s0007, Araha.28134s0003, Araha.12053s0011, Araha.0602s0011, Araha.3845s0010, Araha.14034s0001, Araha.28134s0004, Araha.9544s0004, Araha.23435s0010, Araha.8335s0011, Araha.0152s0003, Araha.1407s0030, Araha.12619s0011, Araha.17406s0001, Araha.23460s0002, Araha.2350s0004, Araha.9126s0009, Araha.9087s0006, Araha.6785s0003, Araha.7834s0010, Araha.24337s0010,
Araha.0539s0005, Araha.8372s0003, Araha.13492s0002, Araha.4197s0009, Araha.0879s0006, Araha.34789s0002, Araha.2017s0005, Araha.7050s0005, Araha.10294s0012, Araha.14182s0004, Araha.12605s0006, Araha.0539s0006, Araha.10294s0013, Araha.4092s0025, Araha.11116s0001, Araha.2152s0025, Araha.6310s0002, Araha.3034s0044, Araha.9570s0015, Araha.13282s0003, Araha.23567s0004, Araha.5983s0003, Araha.5814s0002, Araha.13526s0001, Araha.1329s0014,
Araha.1089s0009, Araha.5485s0007, Araha.7691s0001, Araha.27482s0001, Araha.11325s0002, Araha.3451s0019, Araha.14319s0011, Araha.8378s0010, Araha.8671s0011, Araha.11735s0007, Araha.0602s0012, Araha.19964s0002

Targets with a motif in a conserved element (276):
Araha.17735s0002, Araha.0568s0015, Araha.15791s0002, Araha.6699s0006, Araha.3015s0005, Araha.4706s0043, Araha.13530s0004, Araha.13979s0001, Araha.9852s0010, Araha.1835s0015, Araha.20765s0009, Araha.18278s0011, Araha.0642s0006, Araha.4285s0005, Araha.8490s0005, Araha.4197s0001, Araha.11551s0007, Araha.3205s0025, Araha.13696s0007, Araha.4706s0004, Araha.2549s0003, Araha.4235s0009, Araha.10203s0001, Araha.0525s0006, Araha.9394s0006,
Araha.13008s0005, Araha.10968s0002, Araha.1835s0012, Araha.8092s0009, Araha.3539s0007, Araha.12053s0012, Araha.7279s0002, Araha.2989s0002, Araha.20468s0011, Araha.8818s0009, Araha.8063s0001, Araha.20392s0004, Araha.25214s0004, Araha.34065s0002, Araha.0881s0012, Araha.0281s0007, Araha.5540s0008, Araha.10017s0002, Araha.7513s0011, Araha.14174s0003, Araha.21010s0015, Araha.10868s0003, Araha.32009s0001, Araha.1614s0005, Araha.9118s0008,
Araha.7389s0014, Araha.10536s0002, Araha.9764s0015, Araha.9126s0008, Araha.25436s0004, Araha.4706s0029, Araha.19350s0005, Araha.15811s0002, Araha.22931s0004, Araha.6098s0004, Araha.12369s0005, Araha.0183s0004, Araha.0550s0008, Araha.1486s0003, Araha.0297s0002, Araha.26207s0002, Araha.7189s0005, Araha.2792s0004, Araha.5052s0019, Araha.3353s0007, Araha.20361s0002, Araha.2214s0018, Araha.4425s0024, Araha.16550s0001, Araha.4024s0016,
Araha.3398s0002, Araha.23810s0004, Araha.27996s0003, Araha.20468s0010, Araha.6840s0007, Araha.2699s0021, Araha.12575s0007, Araha.20560s0006, Araha.4414s0020, Araha.6867s0001, Araha.2773s0023, Araha.28926s0001, Araha.10736s0010, Araha.2769s0001, Araha.5506s0002, Araha.2923s0005, Araha.8092s0022, Araha.1545s0005, Araha.9097s0004, Araha.3226s0005, Araha.3179s0009, Araha.3806s0005, Araha.8671s0003, Araha.48675s0002, Araha.9570s0014,
Araha.2597s0016, Araha.12073s0016, Araha.27877s0001, Araha.15521s0008, Araha.9429s0001, Araha.18268s0002, Araha.4860s0016, Araha.11221s0002, Araha.1610s0012, Araha.12053s0002, Araha.3845s0006, Araha.2056s0007, Araha.12263s0007, Araha.4820s0015, Araha.32369s0001, Araha.36669s0004, Araha.14454s0002, Araha.5904s0002, Araha.16798s0003, Araha.13406s0006, Araha.4425s0026, Araha.5006s0024, Araha.16361s0004, Araha.3362s0029, Araha.3842s0010,
Araha.4197s0002, Araha.28039s0004, Araha.4425s0025, Araha.36669s0003, Araha.0396s0001, Araha.28036s0001, Araha.13651s0008, Araha.17962s0004, Araha.22764s0004, Araha.23081s0002, Araha.23567s0001, Araha.2771s0006, Araha.0776s0003, Araha.5892s0004, Araha.8830s0008, Araha.4629s0023, Araha.20560s0007, Araha.5052s0020, Araha.49879s0015, Araha.21283s0002, Araha.1407s0013, Araha.19868s0002, Araha.5636s0005, Araha.23330s0006, Araha.10230s0012,
Araha.20457s0002, Araha.2099s0008, Araha.33415s0002, Araha.7743s0009, Araha.4654s0001, Araha.1416s0007, Araha.23368s0008, Araha.0024s0006, Araha.2716s0009, Araha.10017s0004, Araha.10415s0018, Araha.4056s0014, Araha.10835s0005, Araha.57496s0004, Araha.1857s0001, Araha.4238s0005, Araha.14933s0005, Araha.2361s0009, Araha.5787s0002, Araha.4235s0010, Araha.7538s0004, Araha.0661s0003, Araha.3199s0020, Araha.4352s0001, Araha.4092s0026,
Araha.3105s0018, Araha.43843s0001, Araha.4822s0008, Araha.13525s0003, Araha.14169s0011, Araha.23785s0001, Araha.17797s0004, Araha.2699s0020, Araha.2135s0006, Araha.3199s0018, Araha.13143s0002, Araha.14473s0001, Araha.6699s0010, Araha.26165s0001, Araha.13526s0010, Araha.3495s0005, Araha.27235s0004, Araha.2561s0017, Araha.12168s0002, Araha.17718s0002, Araha.15224s0004, Araha.2210s0007, Araha.2769s0002, Araha.17879s0006, Araha.8989s0003,
Araha.0086s0002, Araha.6003s0001, Araha.2310s0016, Araha.0138s0005, Araha.11952s0003, Araha.11104s0004, Araha.3134s0023, Araha.4820s0024, Araha.3097s0002, Araha.45389s0002, Araha.8600s0004, Araha.8558s0001, Araha.6605s0006, Araha.12824s0002, Araha.5354s0006, Araha.0253s0001, Araha.30341s0002, Araha.17879s0005, Araha.5787s0003, Araha.0393s0006, Araha.2117s0011, Araha.5904s0001, Araha.11097s0010, Araha.5509s0005, Araha.13695s0002,
Araha.4847s0002, Araha.0299s0009, Araha.13804s0004, Araha.31350s0001, Araha.11325s0006, Araha.12661s0001, Araha.8060s0003, Araha.1197s0001, Araha.21152s0004, Araha.15175s0002, Araha.18617s0003, Araha.21010s0019, Araha.31673s0010, Araha.26860s0006, Araha.1610s0029, Araha.13532s0010, Araha.2321s0004, Araha.4706s0009, Araha.7538s0005, Araha.24247s0005, Araha.12581s0003, Araha.2561s0016, Araha.12133s0004, Araha.12285s0001, Araha.14169s0012,
Araha.37983s0004, Araha.27235s0003, Araha.8092s0008, Araha.2756s0001, Araha.12053s0013, Araha.12072s0002, Araha.6604s0011, Araha.5551s0005, Araha.18319s0010, Araha.3199s0012, Araha.1658s0001, Araha.23701s0002, Araha.37351s0002, Araha.2321s0005, Araha.4229s0020, Araha.3362s0041, Araha.24841s0003, Araha.24922s0001, Araha.15199s0002, Araha.43003s0008, Araha.2933s0005, Araha.2687s0009, Araha.3034s0032, Araha.10973s0007, Araha.6840s0006,
Araha.7802s0004

Regulon: Araha.4302s0001 targets
